Organism: Cyanistes caeruleus. Proteins placed by automatic annotation (unreviewed entries).

Sub-pathway: succinyl-CoA from propanoyl-CoA
Step 1 of 3: propionyl-CoA carboxylase (EC 6.4.1.3). Genes: PCCA (A0A8C0VAF3)
  propanoyl-CoA + hydrogencarbonate + ATP = (S)-methylmalonyl-CoA + ADP + phosphate + H(+) [RHEA:23720]
  butanoyl-CoA + hydrogencarbonate + ATP = (2S)-ethylmalonyl-CoA + ADP + phosphate + H(+) [RHEA:59520]

Pathway: propanoyl-CoA degradation (metabolic intermediate metabolism) in Cyanistes caeruleus.
